# Sphingolipid metabolism - Zalophus californianus (California sea lion)
KEGG pathway zca00600
Organism: Zalophus californianus (California sea lion) (Eukaryotes > Animals > Mammals > Carnivora)
The steps and any description are KEGG's general ones. This genome's genes are matched to them by orthology.
Class: Metabolism > Lipid metabolism

## Sphingosine biosynthesis (module M00099, complete in this genome)
(1) Palmitoyl-CoA => 3-Dehydrosphinganine. Palmitoyl-CoA + L-Serine <=> 3-Dehydrosphinganine + CoA + CO2 (R01281, EC 2.3.1.50). Catalysed by serine palmitoyltransferase: SPTLC1 (113934472), SPTLC2 (113908970), SPTLC3 (113938730).
(2) 3-Dehydrosphinganine => Sphinganine. Sphinganine + NADP+ <=> 3-Dehydrosphinganine + NADPH + H+ (R02978, EC 1.1.1.102). Catalysed by 3-dehydrosphinganine reductase: KDSR (113912599).
(3) Sphinganine => Dihydroceramide. Acyl-CoA + Sphinganine <=> CoA + Dihydroceramide (R06517, EC 2.3.1.291, 2.3.1.297, 2.3.1.298, 2.3.1.299). Catalysed by sphingoid base N-stearoyltransferase: CERS1 (113917394); sphingoid base N-palmitoyltransferase: CERS5 (113922517), CERS6 (113919738); very-long-chain ceramide synthase: CERS2 (113925261), CERS4 (113916940); very-long-chain ceramide synthase / ultra-long-chain ceramide synthase: CERS3 (113909841).
(4) Dihydroceramide => N-Acylsphingosine. Dihydroceramide + 2 Ferrocytochrome b5 + Oxygen + 2 H+ <=> N-Acylsphingosine + 2 Ferricytochrome b5 + 2 H2O (R06519, EC 1.14.19.17). Catalysed by sphingolipid 4-desaturase/C4-monooxygenase: DEGS1 (113933334), DEGS2 (113908873), 113930429.
(5) N-Acylsphingosine => Sphingosine. N-Acylsphingosine + H2O <=> Fatty acid + Sphingosine (R01494, EC 3.5.1.23). Catalysed by alkaline ceramidase: ACER2 (113934379), ACER1 (113915786); acid ceramidase: ASAH1 (113925026); neutral ceramidase: ASAH2 (113920763).

## Lactosylceramide biosynthesis (module M00066, complete in this genome)
(1) N-Acylsphingosine => Glucosylceramide. UDP-glucose + N-Acylsphingosine <=> UDP + Glucosylceramide (R01497, EC 2.4.1.80). Catalysed by ceramide glucosyltransferase: UGCG (113934356).
(2) Glucosylceramide => Lactosylceramide. Glucosylceramide + UDP-alpha-D-galactose <=> Lactosylceramide + UDP (R03354, EC 2.4.1.274). Catalysed by beta-1,4-galactosyltransferase 6: B4GALT6 (113912792); beta-1,4-galactosyltransferase 5: B4GALT5 (113937254).

## Sphingosine degradation (module M00100, complete in this genome)
(1) Sphingosine => Sphingosine 1-phosphate. Sphingosine + ATP <=> Sphingosine 1-phosphate + ADP (R01926, EC 2.7.1.91). Catalysed by sphingosine kinase: SPHK2 (113935283), SPHK1 (113939284).
(2) Sphingosine 1-phosphate => Ethanolamine phosphate. Sphingosine 1-phosphate <=> Ethanolamine phosphate + Hexadecenal (R06516, EC 4.1.2.27). Catalysed by sphinganine-1-phosphate aldolase: SGPL1 (113923471).

## Sulfoglycolipids biosynthesis, ceramide/1-alkyl-2-acylglycerol => sulfatide/seminolipid (module M00067, complete in this genome)
(1) N-Acylsphingosine => Galactosylceramide. UDP-alpha-D-galactose + N-Acylsphingosine <=> UDP + Galactosylceramide (R01500, EC 2.4.1.47). Catalysed by ceramide galactosyltransferase: UGT8 (113924512).
(2) Galactosylceramide => Sulfatide. 3'-Phosphoadenylyl sulfate + Galactosylceramide <=> Adenosine 3',5'-bisphosphate + Sulfatide (R04017, EC 2.8.2.11). Catalysed by galactosylceramide sulfotransferase: GAL3ST1 (113913356).
(3) New starting compound: 1-Alkyl-2-acylglycerol => Galactosyl-1-alkyl-2-acylglycerol. 1-Alkyl-2-acylglycerol + UDP-alpha-D-galactose <=> Galactosyl-1-alkyl-2-acylglycerol + UDP (R10804, EC 2.4.1.47). Catalysed by ceramide galactosyltransferase: UGT8.
(4) Galactosyl-1-alkyl-2-acylglycerol => Seminolipid. 3'-Phosphoadenylyl sulfate + Galactosyl-1-alkyl-2-acylglycerol <=> Adenosine 3',5'-bisphosphate + Seminolipid (R10805, EC 2.8.2.11). Catalysed by galactosylceramide sulfotransferase: GAL3ST1.

## Further reactions
  Dihydroceramide => Sphinganine. Dihydroceramide + H2O <=> Fatty acid + Sphinganine (R06518, EC 3.5.1.23). Catalysed by dihydroceramidase: ACER3 (113915360); acid ceramidase: ASAH1; neutral ceramidase: ASAH2.
  Sphinganine => Sphinganine 1-phosphate. ATP + Sphinganine <=> ADP + Sphinganine 1-phosphate (R02976, EC 2.7.1.91). Catalysed by sphingosine kinase: SPHK2, SPHK1.
  Sphinganine 1-phosphate => Ethanolamine phosphate. Sphinganine 1-phosphate <=> Ethanolamine phosphate + Hexadecanal (R02464, EC 4.1.2.27). Catalysed by sphinganine-1-phosphate aldolase: SGPL1.
  Sphinganine 1-phosphate => Sphinganine. Sphinganine 1-phosphate + H2O <=> Sphinganine + Orthophosphate (R06520, EC 3.1.3.4). Catalysed by phospholipid phosphatase: PLPP1 (113928744), PLPP3 (113929726), PLPP2 (113918263); sphingosine-1-phosphate phosphatase 1: SGPP1 (113908641); sphingosine-1-phosphate phosphotase 2: SGPP2 (113920266).
  Phytoceramide => Phytosphingosine. Phytoceramide + H2O <=> Fatty acid + Phytosphingosine (R06528, EC 3.5.1.23). Catalysed by acid ceramidase: ASAH1; neutral ceramidase: ASAH2.
  N-Acylsphingosine => Ceramide 1-phosphate. ATP + N-Acylsphingosine <=> ADP + Ceramide 1-phosphate (R01495, EC 2.7.1.138). Catalysed by ceramide kinase: CERK (113921874).
  Ceramide 1-phosphate => N-Acylsphingosine. Ceramide 1-phosphate + H2O <=> N-Acylsphingosine + Orthophosphate (R06522, EC 3.1.3.4). Catalysed by phospholipid phosphatase: PLPP1, PLPP3, PLPP2; sphingosine-1-phosphate phosphatase 1: SGPP1; sphingosine-1-phosphate phosphotase 2: SGPP2.
  Galactosylceramide => N-Acylsphingosine. Galactosylceramide + H2O <=> D-Galactose + N-Acylsphingosine (R03617, EC 3.2.1.46). Catalysed by galactosylceramidase: GALC (113909641).
  Sphingomyelin => N-Acylsphingosine. Sphingomyelin + H2O <=> N-Acylsphingosine + Choline phosphate (R02541, EC 3.1.4.12). Catalysed by sphingomyelin phosphodiesterase: SMPD1 (113915426); sphingomyelin phosphodiesterase 2: SMPD2 (113927205); sphingomyelin phosphodiesterase 3: SMPD3 (113936029); sphingomyelin phosphodiesterase 4: SMPD4 (113913068); ectonucleotide pyrophosphatase/phosphodiesterase family member 7: 113933125, ENPP7 (113907858).
  N-Acylsphingosine <=> Sphingomyelin. N-Acylsphingosine + Phosphatidylcholine <=> Sphingomyelin + 1,2-Diacyl-sn-glycerol (R08969, EC 2.7.8.27). Catalysed by sphingomyelin synthase / ceramide phosphoethanolamine synthase / phosphatidylethanolamine phospholipase C: SGMS1 (113923400), SGMS2 (113924382).
  N-Acylsphingosine => Ceramide phosphoethanolamine. Phosphatidylethanolamine + N-Acylsphingosine <=> Ceramide phosphoethanolamine + 1,2-Diacyl-sn-glycerol (R13541, EC 2.7.8.48). Catalysed by sphingomyelin synthase / ceramide phosphoethanolamine synthase / phosphatidylethanolamine phospholipase C: SGMS1, SGMS2.
  Digalactosylceramide => Galactosylceramide. Digalactosylceramide + H2O <=> Galactosylceramide + D-Galactose (R04019, EC 3.2.1.22). Catalysed by alpha-galactosidase: GLA (113930656).
  Sulfatide => Galactosylceramide. Sulfatide + H2O <=> Galactosylceramide + Sulfate (R04856, EC 3.1.6.8). Catalysed by arylsulfatase A: ARSA (113923132).
  Digalactosylceramide => Digalactosylceramide sulfate. 3'-Phosphoadenylyl sulfate + Digalactosylceramide <=> Adenosine 3',5'-bisphosphate + Digalactosylceramide sulfate (R05105, EC 2.8.2.11). Catalysed by galactosylceramide sulfotransferase: GAL3ST1.
  Sphingosine => N-Acylsphingosine. Acyl-CoA + Sphingosine <=> CoA + N-Acylsphingosine (R01496, EC 2.3.1.291, 2.3.1.297, 2.3.1.298, 2.3.1.299). Catalysed by sphingoid base N-stearoyltransferase: CERS1; sphingoid base N-palmitoyltransferase: CERS5, CERS6; very-long-chain ceramide synthase: CERS2, CERS4; very-long-chain ceramide synthase / ultra-long-chain ceramide synthase: CERS3.
  Sphingosine => Psychosine. UDP-alpha-D-galactose + Sphingosine <=> UDP + Psychosine (R01928, EC 2.4.1.47). Catalysed by ceramide galactosyltransferase: UGT8.
  Psychosine => Sphingosine. Psychosine + H2O <=> D-Galactose + Sphingosine (R13179, EC 3.2.1.46). Catalysed by galactosylceramidase: GALC.
  Glucosylceramide => N-Acylsphingosine. Glucosylceramide + H2O <=> D-Glucose + N-Acylsphingosine (R01498, EC 3.2.1.45). Catalysed by glucosylceramidase: GBA1 (113932449); non-lysosomal glucosylceramidase: GBA2 (113934020).
  Lactosylceramide => Glucosylceramide. Lactosylceramide + H2O <=> Glucosylceramide + D-Galactose (R03355, EC 3.2.1.23). Catalysed by beta-galactosidase: GLB1 (113916604).
  Lactosylceramide => Lactosylceramide sulfate. 3'-Phosphoadenylyl sulfate + Lactosylceramide <=> Adenosine 3',5'-bisphosphate + Lactosylceramide sulfate (R12960, EC 2.8.2.11). Catalysed by galactosylceramide sulfotransferase: GAL3ST1.
  Lactosylceramide sulfate => Lactosylceramide. Lactosylceramide sulfate + H2O <=> Lactosylceramide + Sulfate (R12961, EC 3.1.6.8). Catalysed by arylsulfatase A: ARSA.
  Lactosylceramide sulfate => Gangliotriaosylceramide-II3 sulfate. UDP-N-acetyl-D-galactosamine + Lactosylceramide sulfate <=> UDP + Gangliotriaosylceramide-II3 sulfate (R12962, EC 2.4.1.92). Catalysed by (N-Acetylneuraminyl)-galactosylglucosylceramide N-acetylgalactosaminyltransferase: B4GALNT1 (113921972).
  Gangliotriaosylceramide-II3 sulfate => Lactosylceramide sulfate. Gangliotriaosylceramide-II3 sulfate + H2O <=> Lactosylceramide sulfate + N-Acetyl-D-galactosamine (R12963, EC 3.2.1.52). Catalysed by hexosaminidase: HEXB (113928544), HEXA (113909532).
  Sphingosine 1-phosphate => Sphingosine. Sphingosine 1-phosphate + H2O <=> Sphingosine + Orthophosphate (R06521, EC 3.1.3.4). Catalysed by phospholipid phosphatase: PLPP1, PLPP3, PLPP2; sphingosine-1-phosphate phosphatase 1: SGPP1; sphingosine-1-phosphate phosphotase 2: SGPP2.
  GM4 => Galactosylceramide. Galactosylceramide + N-Acetylneuraminate <=> GM4 + H2O (R04018, EC 3.2.1.18). Catalysed by sialidase-1: NEU1 (113927733); sialidase-2/3/4: NEU3 (113915185), NEU4 (113920001), NEU2 (113920873).
  Globoside => alpha-D-Galactosyl-(1->4)-beta-D-galactosyl-(1->4)-beta-D-glucosyl-(1<->1)-ceramide. alpha-D-Galactosyl-(1->4)-beta-D-galactosyl-(1->4)-beta-D-glucosyl-(1<->1)-ceramide + N-Acetyl-D-galactosamine <=> Globoside + H2O (R04184, EC 3.2.1.52). Catalysed by hexosaminidase: HEXB, HEXA.
  alpha-D-Galactosyl-(1->4)-beta-D-galactosyl-(1->4)-beta-D-glucosyl-(1<->1)-ceramide => Lactosylceramide. alpha-D-Galactosyl-(1->4)-beta-D-galactosyl-(1->4)-beta-D-glucosyl-(1<->1)-ceramide + H2O <=> D-Galactose + Lactosylceramide (R03618, EC 3.2.1.22). Catalysed by alpha-galactosidase: GLA.
  D-Galactosyl-N-acetyl-D-galactosaminyl-(N-acetylneuraminyl)-D-galactosyl-D-glucosylceramide => N-Acetyl-D-galactosaminyl-(N-acetylneuraminyl)-D-galactosyl-D-glucosylceramide. D-Galactosyl-N-acetyl-D-galactosaminyl-(N-acetylneuraminyl)-D-galactosyl-D-glucosylceramide + H2O <=> N-Acetyl-D-galactosaminyl-(N-acetylneuraminyl)-D-galactosyl-D-glucosylceramide + D-Galactose (R04633, EC 3.2.1.23). Catalysed by beta-galactosidase: GLB1.
  N-Acetyl-D-galactosaminyl-(N-acetylneuraminyl)-D-galactosyl-D-glucosylceramide => GM3. N-Acetyl-D-galactosaminyl-(N-acetylneuraminyl)-D-galactosyl-D-glucosylceramide + H2O <=> GM3 + N-Acetyl-D-galactosamine (R04586, EC 3.2.1.52). Catalysed by hexosaminidase: HEXB, HEXA.
  GM3 => Lactosylceramide. Lactosylceramide + N-Acetylneuraminate <=> GM3 + H2O (R03491, EC 3.2.1.18). Catalysed by sialidase-1: NEU1; sialidase-2/3/4: NEU3, NEU4, NEU2.
  GA1 => GA2. GA1 + H2O <=> GA2 + D-Galactose (R05112, EC 3.2.1.23). Catalysed by beta-galactosidase: GLB1.
  GA2 => Lactosylceramide. GA2 + H2O <=> Lactosylceramide + N-Acetyl-D-galactosamine (R03492, EC 3.2.1.52). Catalysed by hexosaminidase: HEXB, HEXA.
  D-Glucosylsphingosine => Sphingosine. D-Glucosylsphingosine + H2O <=> D-Glucose + Sphingosine (R13178, EC 3.2.1.45). Catalysed by glucosylceramidase: GBA1; non-lysosomal glucosylceramidase: GBA2.

## Other genes on the map
  GM2A (113929779): ganglioside GM2 activator [K12383]
  PSAP (113921867): prosaposin isoform X1 [K12382]

## Compounds on the reference map, across all species
L-Serine; Palmitoyl-CoA; N-Acylsphingosine; Sphingosine; Ethanolamine phosphate; Sphingomyelin; Sphinganine; Sphinganine 1-phosphate; Glucosylceramide; Lactosylceramide; Psychosine; Galactosylceramide; 3-Dehydrosphinganine; Ceramide 1-phosphate; D-Glucosylsphingosine; Globoside; Lactosylceramide sulfate; Sphingosyl-phosphocholine; GM3; alpha-D-Galactosyl-(1->4)-beta-D-galactosyl-(1->4)-beta-D-glucosyl-(1<->1)-ceramide; N-Acetyl-D-galactosaminyl-(N-acetylneuraminyl)-D-galactosyl-D-glucosylceramide; D-Galactosyl-N-acetyl-D-galactosaminyl-(N-acetylneuraminyl)-D-galactosyl-D-glucosylceramide; Ceramide 2-aminoethylphosphonate; Ceramide phosphoethanolamine; Sphingosine 1-phosphate; Sulfatide; Digalactosylceramide; Digalactosylceramide sulfate; GM4; GA2; GA1; Dihydroceramide; Phytosphingosine; Phytoceramide; Gangliotriaosylceramide-II3 sulfate

## Modules complete in this genome
  Lactosylceramide biosynthesis (M00066)
  Sphingosine biosynthesis (M00099)
  Sphingosine degradation (M00100)
  Sulfoglycolipids biosynthesis, ceramide/1-alkyl-2-acylglycerol => sulfatide/seminolipid (M00067)
  Ceramide biosynthesis (M00094)

## Related pathways
  Glycine, serine and threonine metabolism; Glycosphingolipid biosynthesis - lacto and neolacto series; Glycosphingolipid biosynthesis - globo and isoglobo series; Glycosphingolipid biosynthesis - ganglio series
